One subsystem of AGORA2 Roseburia faecis M72, a genome-scale metabolic model of Roseburia faecis M72, version 2.01: 24 reactions and 12 genes.

- 8 H2O + starch, structure 1 (1,6-{7[1,4-Glc], 4[1,4-Glc]}) → 8 D-glucose + starch, structure 2 (1,6-{2[1,4-Glc], [1,4-Glc]}) in the extracellular space. Alpha-Amylase, Extracellular (Strch1 -> Strch2), no gene assigned.
- H2O + starch, structure 2 (1,6-{2[1,4-Glc], [1,4-Glc]}) → D-glucose + Maltose in the extracellular space. Oligo-1, 6-Glucosidase (Strch2 ->Strch3), Extracellular, no gene assigned.
- cellobiose + H2O → 2 D-glucose in the cytosol. 1,4-beta-D-Glucan glucohydrolase (EC 3.2.1.21), encoded by M72_RS14370 or M72_RS00790.
- H2O + alpha-Methyl-D-glucoside ⇌ D-glucose + methanol in the cytosol. beta-glucosidase (methyl-alpha-D-glucoside) (EC 3.2.1.21), encoded by M72_RS14370 or M72_RS00790.
- H2O + beta-Methylglucoside ⇌ D-glucose + methanol in the cytosol. beta-glucosidase (EC 3.2.1.21), encoded by M72_RS14370 or M72_RS00790.
- Dextrin + 5 H2O → 6 D-glucose in the cytosol. Maltodextrin glucosidase (dextrin) (EC 3.2.1.20), encoded by M72_RS02740.
- ADP alpha-D-glucoside(2-) → ADP + Glycogen + H+ in the cytosol. glycogen synthase (ADPGlc) (EC 2.4.1.21), encoded by M72_RS07410 or M72_RS07755.
- Glycogen + phosphate → D-Glucose 1-phosphate in the cytosol. glycogen phosphorylase, encoded by M72_RS14415 or M72_RS14235.
- CTP + D-Glucose 1-phosphate + H+ ⇌ CDPglucose + Diphosphate in the cytosol. Glucose-1-phosphate cytidylyltransferase (EC 2.7.7.33), encoded by M72_RS06300 or M72_RS06290.
- maltopentaose + phosphate ⇌ D-Glucose 1-phosphate + Maltotetraose in the cytosol. Maltodextrin phosphorylase (maltopentaose) (EC 2.4.1.1), encoded by M72_RS14415.
- Maltohexaose + phosphate ⇌ D-Glucose 1-phosphate + maltopentaose in the cytosol. Maltodextrin phosphorylase (maltohexaose) (EC 2.4.1.1), encoded by M72_RS14415.
- maltoheptaose + phosphate ⇌ D-Glucose 1-phosphate + Maltohexaose in the cytosol. Maltodextrin phosphorylase (maltoheptaose) (EC 2.4.1.1), encoded by M72_RS14415.
- Maltose + Maltohexaose → D-glucose + maltoheptaose in the cytosol. Amylomaltase (maltohexaose) (EC 2.4.1.25), encoded by M72_RS16015 or M72_RS11555.
- H2O + maltoheptaose → D-glucose + Maltohexaose in the cytosol. Maltodextrin glucosidase (maltoheptaose) (EC 3.2.1.1), encoded by M72_RS02740.
- H2O + Maltohexaose → D-glucose + maltopentaose in the cytosol. Maltodextrin glucosidase (maltohexaose) (EC 3.2.1.1), encoded by M72_RS02740.
- Maltose + maltopentaose → D-glucose + Maltohexaose in the cytosol. Amylomaltase (maltopentaose) (EC 2.4.1.25), encoded by M72_RS16015 or M72_RS11555.
- H2O + maltopentaose → D-glucose + Maltotetraose in the cytosol. Maltodextrin glucosidase (maltopentaose) (EC 3.2.1.1), encoded by M72_RS02740.
- Maltose + Maltotetraose → D-glucose + maltopentaose in the cytosol. Amylomaltase (maltotetraose) (EC 2.4.1.25), encoded by M72_RS16015 or M72_RS11555.
- H2O + Maltotetraose → D-glucose + maltotriose in the cytosol. Maltodextrin glucosidase (maltotetraose) (EC 3.2.1.1), encoded by M72_RS02740.
- Maltose + maltotriose → D-glucose + Maltotetraose in the cytosol. Amylomaltase (maltotriose) (EC 2.4.1.25), encoded by M72_RS16015 or M72_RS11555.
- H2O + maltotriose → D-glucose + Maltose in the cytosol. Maltodextrin Glucosidase (Maltotriose) (EC 3.2.1.20), encoded by M72_RS02740.
- H2O + Maltose → 2 D-glucose in the cytosol. Alpha-Glucosidase (EC 3.2.1.20), encoded by M72_RS02740 or M72_RS02155.
- H2O + Isomaltose, Brachiose → 2 D-glucose in the cytosol. Isomaltose 6-alpha-D-glucanohydrolase (EC 3.2.1.10), encoded by M72_RS02740.
- H2O + Maltose 6-phosphate → D-Glucose 6-phosphate + D-glucose in the cytosol. maltose-6-phosphate hydrolase (EC 3.2.1.122), no gene assigned.

Subsystem: Starch and sucrose metabolism